Pathway: Fatty acid degradation - Candidatus Mancarchaeum acidiphilum Mia14
KEGG pathway marh00071
Organism: Candidatus Mancarchaeum acidiphilum Mia14 (Prokaryotes > Archaea > Microcaldota > Mancarchaeum)
Projected from a reference pathway through KEGG orthologs, so not all of it need apply to this organism.
Only part of this genome's gene assignments is listed here.
Class: Metabolism > Lipid metabolism

Reactions
3-Oxohexanoyl-CoA <=> Butanoyl-CoA + Acetyl-CoA. Acetyl-CoA + Butanoyl-CoA <=> CoA + 3-Oxohexanoyl-CoA (R01177, EC 2.3.1.9). Catalysed by acetyl-CoA C-acetyltransferase: Mia14_0281.
Acetoacetyl-CoA <=> Acetyl-CoA. 2 Acetyl-CoA <=> CoA + Acetoacetyl-CoA (R00238, EC 2.3.1.9). Catalysed by acetyl-CoA C-acetyltransferase: Mia14_0281.
